Organism: Physcomitrium patens
Source: MapMan bin assignment (MapMan store resource 542)

Genes assigned to this bin (1):
- pp3c6_8600v3.1

MapMan bin: Nucleotide metabolism > purines > ribonucleotide (RN) anabolism > formylglycinamidine RN synthase (PUR4)
Identifier: 6.1.1.4
Parent bin: Nucleotide metabolism > purines > ribonucleotide (RN) anabolism
